Bacterial chemotaxis - Methanosphaerula palustris
KEGG pathway mpl02030
Organism: Methanosphaerula palustris (Prokaryotes > Archaea > Methanobacteriota > Methanosphaerula)
Derived from the reference map by orthology, which does not show that the pathway is active here.
Class: Cellular Processes > Cell motility

[Interactions and regulation (reference wiring, genes placed by orthology)]
Mpal_1329 [cheA]/Mpal_1856 [cheA] activates Mpal_1858 [cheY] and Mpal_1330 [cheB]/Mpal_1857 [cheB]/Mpal_2460 [cheBR] by phosphorylation.
Mpal_1330 [cheB]/Mpal_1857 [cheB]/Mpal_2460 [cheBR] activates and inhibits Mpal_1707 [mcp] by demethylation.
Mpal_1707 [mcp] activates Mpal_1329 [cheA]/Mpal_1856 [cheA].
Mpal_1858 [cheY] dissociates from Mpal_1855 [cheC].
Mpal_1855 [cheC] binds Mpal_1854 [cheD].
Mpal_1854 [cheD] activates Mpal_1707 [mcp].
Mpal_1326 [cheR]/Mpal_1767 [cheR]/Mpal_2460 [cheBR] activates and inhibits Mpal_1707 [mcp] by methylation.

[Genes]
Mpal_1326: MCP methyltransferase, CheR-type [K00575; EC 2.1.1.80]
Mpal_1767: MCP methyltransferase, CheR-type [K00575; EC 2.1.1.80]
Mpal_1707: methyl-accepting chemotaxis sensory transducer [K03406]
Mpal_1329: CheA signal transduction histidine kinase [K03407; EC 2.7.13.3]
Mpal_1856: CheA signal transduction histidine kinase [K03407; EC 2.7.13.3]
Mpal_1855: CheC, inhibitor of MCP methylation [K03410]
Mpal_1854: CheD [K03411; EC 3.5.1.44]
Mpal_1330: response regulator receiver modulated CheB methylesterase [K03412; EC 3.1.1.61, 3.5.1.44]
Mpal_1857: response regulator receiver modulated CheB methylesterase [K03412; EC 3.1.1.61, 3.5.1.44]
Mpal_1858: two-component system, chemotaxis family, chemotaxis protein CheY [K03413]
Mpal_2460: MCP methyltransferase/methylesterase, CheR/CheB with PAS/PAC sensor [K13924; EC 2.1.1.80, 3.1.1.61]
